Organism: Physcomitrium patens
Source: MapMan bin assignment (MapMan store resource 542)

Genes assigned to this bin (2):
- pp3c12_23510v3.1
- pp3c3_36800v3.1

MapMan bin: Vesicle trafficking > multi-pathway trafficking regulation > vesicle tethering > GARP/EARP complexes > component VPS51/UNH
Identifier: 22.5.2.8.1
Parent bin: Vesicle trafficking > multi-pathway trafficking regulation > vesicle tethering > GARP/EARP complexes
